Multi-process regulation > retrograde signalling > chloroplast-to-nucleus signalling factor (GUN)
Lotus japonicus, MapMan bin assignment (MapMan store resource 543)

Identifier: 27.15.1
Parent bin: Multi-process regulation > retrograde signalling

Genes assigned to this bin (1):
- lotjagi1g1v0521700
